MapMan bin: RNA biosynthesis > RNA polymerase II-dependent transcription > transcription co-activation > MEDIATOR complex > head module
Species: Sequoiadendron giganteum
Database: MapMan bin assignment (PLAZA 5.0)
Identifier: 15.3.4.4.1
Parent bin: RNA biosynthesis > RNA polymerase II-dependent transcription > transcription co-activation > MEDIATOR complex
Child terms with annotated genes: RNA biosynthesis > RNA polymerase II-dependent transcription > transcription co-activation > MEDIATOR complex > head module > component MED6 (1); RNA biosynthesis > RNA polymerase II-dependent transcription > transcription co-activation > MEDIATOR complex > head module > component MED30 (2); RNA biosynthesis > RNA polymerase II-dependent transcription > transcription co-activation > MEDIATOR complex > head module > component MED8 (2); RNA biosynthesis > RNA polymerase II-dependent transcription > transcription co-activation > MEDIATOR complex > head module > component MED11 (2); RNA biosynthesis > RNA polymerase II-dependent transcription > transcription co-activation > MEDIATOR complex > head module > component MED17 (1); RNA biosynthesis > RNA polymerase II-dependent transcription > transcription co-activation > MEDIATOR complex > head module > component MED18 (1); RNA biosynthesis > RNA polymerase II-dependent transcription > transcription co-activation > MEDIATOR complex > head module > component MED19 (2); RNA biosynthesis > RNA polymerase II-dependent transcription > transcription co-activation > MEDIATOR complex > head module > component MED22 (1); RNA biosynthesis > RNA polymerase II-dependent transcription > transcription co-activation > MEDIATOR complex > head module > component MED28 (1)

RNA biosynthesis > RNA polymerase II-dependent transcription > transcription co-activation > MEDIATOR complex > head module > component MED6 (1):
SEGI_18792

RNA biosynthesis > RNA polymerase II-dependent transcription > transcription co-activation > MEDIATOR complex > head module > component MED30 (2):
SEGI_01116, SEGI_13536

RNA biosynthesis > RNA polymerase II-dependent transcription > transcription co-activation > MEDIATOR complex > head module > component MED8 (2):
SEGI_11469, SEGI_18721

RNA biosynthesis > RNA polymerase II-dependent transcription > transcription co-activation > MEDIATOR complex > head module > component MED11 (2):
SEGI_23772 SEGI_27415

RNA biosynthesis > RNA polymerase II-dependent transcription > transcription co-activation > MEDIATOR complex > head module > component MED17 (1):
SEGI_37567

RNA biosynthesis > RNA polymerase II-dependent transcription > transcription co-activation > MEDIATOR complex > head module > component MED18 (1):
SEGI_27973

RNA biosynthesis > RNA polymerase II-dependent transcription > transcription co-activation > MEDIATOR complex > head module > component MED19 (2):
SEGI_10342, SEGI_19750

RNA biosynthesis > RNA polymerase II-dependent transcription > transcription co-activation > MEDIATOR complex > head module > component MED22 (1):
SEGI_11251

RNA biosynthesis > RNA polymerase II-dependent transcription > transcription co-activation > MEDIATOR complex > head module > component MED28 (1):
SEGI_14448
